UDP-alpha-D-xylose biosynthesis in Rubrivivax gelatinosus IL144

Class: Nucleotide-sugar biosynthesis. Proteins placed by automatic annotation (unreviewed entries).

Other members. Genes: RGE_24780 (I0HS32)
